Organism: Solanum tuberosum
Source: MapMan bin assignment (Mercator4 v7, UniTato)

Genes assigned to this bin (1):
- Soltu.DM.05G001970

MapMan bin: 14 > 1 > 2 > 3
Identifier: 14.1.2.3
Parent bin: RNA biosynthesis > DNA-dependent RNA polymerase complexes > RNA polymerase II complex
